Organism: Krasilnikoviella flava. Proteins placed by automatic annotation (unreviewed entries).

Member: apolipoprotein N-acyltransferase (EC 2.3.1.269). Genes: lnt (SAMN04324258_2889, A0A1T5L689)
  N-terminal S-1,2-diacyl-sn-glyceryl-L-cysteinyl-[lipoprotein] + a glycerophospholipid = N-acyl-S-1,2-diacyl-sn-glyceryl-L-cysteinyl-[lipoprotein] + a 2-acyl-sn-glycero-3-phospholipid + H(+) [RHEA:48228]

Pathway: lipoprotein biosynthesis (N-acyl transfer) (protein modification) in Krasilnikoviella flava.
